Receptor: E13L3
Organism: Arabidopsis thaliana

Ligands in cell-cell communication lists:
- BGL2: listed by PlantPhoneDB; from STRING